Pathway: Monobactam biosynthesis - Bradyrhizobium yuanmingense CB1024
KEGG pathway byu00261
Organism: Bradyrhizobium yuanmingense CB1024 (Prokaryotes > Bacteria > Alphaproteobacteria > Hyphomicrobiales)
Projected from a reference pathway through KEGG orthologs, so not all of it need apply to this organism.
Only part of this genome's gene assignments is listed here.
Class: Metabolism > Biosynthesis of other secondary metabolites

Monobactams are beta-lactam antibiotics containing a monocyclic beta-lactam nucleus, which is structurally different from penicillin and cephalosporin core structures with another fused ring. This diagram shows biosynthesis of nocardicin A, a naturally occurring monobactam, via the pentapeptide formed by condensation of L-4-hydroxyphenylglycine (L-pHPG), L-arginine and L-serine. Other naturally occurring monobactams are also shown but the biosynthetic pathway is not yet fully characterized. Sulfazecin and other 3-aminomonobactamic acid derivatives are derived from serine or threonine, and tabtoxinine-beta-lactam is a phytotoxin. Aztreonam, a synthetic monobactam originally isolated as SQ 26,180 from Chromobacterium violaceum, is the first clinically used monobactam.

Reactions:
* Sulfate => Adenylyl sulfate. ATP + Sulfate <=> Diphosphate + Adenylyl sulfate (R00529, EC 2.7.7.4). Catalysed by bifunctional enzyme CysN/CysC: cysC (N2605_29710).
* (2S,4S)-4-Hydroxy-2,3,4,5-tetrahydrodipicolinate => 2,3,4,5-Tetrahydrodipicolinate. 2,3,4,5-Tetrahydrodipicolinate + NAD+ + H2O <=> (2S,4S)-4-Hydroxy-2,3,4,5-tetrahydrodipicolinate + NADH + H+ (R04198, EC 1.17.1.8). Catalysed by 4-hydroxy-tetrahydrodipicolinate reductase: dapB (N2605_34895).
* (2S,4S)-4-Hydroxy-2,3,4,5-tetrahydrodipicolinate => 2,3,4,5-Tetrahydrodipicolinate. 2,3,4,5-Tetrahydrodipicolinate + NADP+ + H2O <=> (2S,4S)-4-Hydroxy-2,3,4,5-tetrahydrodipicolinate + NADPH + H+ (R04199, EC 1.17.1.8). Catalysed by 4-hydroxy-tetrahydrodipicolinate reductase: dapB.
